Organism: Fulvimarina pelagi HTCC2506. Proteins placed by automatic annotation (unreviewed entries).

Member: thymidylate synthase (EC 2.1.1.45). Genes: thyA (FP2506_18564, Q0G0S0)
  dUMP + (6R)-5,10-methylene-5,6,7,8-tetrahydrofolate = 7,8-dihydrofolate + dTMP [RHEA:12104]

Pathway: dTTP biosynthesis (pyrimidine metabolism) in Fulvimarina pelagi HTCC2506.
